Organism: Micrococcus cohnii. Proteins placed by automatic annotation (unreviewed entries).

Sub-pathway: glycine from L-serine
Step 1 of 1: glycine hydroxymethyltransferase (EC 2.1.2.1). Genes: glyA (HDA30_000079, A0A7W7GJU6)
  (6R)-5,10-methylene-5,6,7,8-tetrahydrofolate + glycine + H2O = (6S)-5,6,7,8-tetrahydrofolate + L-serine [RHEA:15481]

Pathway: glycine biosynthesis (amino-acid biosynthesis) in Micrococcus cohnii.
